Clusters of the STRING functional association network
Organism: Selaginella moellendorffii
Each line gives the genes, then the name.

D8QQ93_SELML, D8QQD6_SELML, D8QQJ3_SELML, D8QSJ6_SELML, D8QUQ0_SELML, D8R0Z0_SELML, D8R1R4_SELML, D8R2Z2_SELML, D8R558_SELML, D8R5U1_SELML, D8R8K0_SELML, D8R8N7_SELML, D8RBA9_SELML, D8RGU2_SELML, D8RYC2_SELML, D8S158_SELML, D8S1C3_SELML, D8S3U8_SELML, D8S5F5_SELML, D8S8M6_SELML, D8SC40_SELML, D8STJ3_SELML, D8STJ7_SELML, D8SYR8_SELML, D8T181_SELML, D8T1N5_SELML, D8TEC3_SELML, D8TEC6_SELML, D8TF02_SELML -> TIM23 mitochondrial import inner membrane translocase complex, and Alliinase EGF-like domain
D8QQ93_SELML, D8QQD6_SELML, D8QQJ3_SELML, D8QSJ6_SELML, D8QUQ0_SELML, D8R0Z0_SELML, D8R1R4_SELML, D8R558_SELML, D8R8K0_SELML, D8R8N7_SELML, D8RBA9_SELML, D8RGU2_SELML, D8RYC2_SELML, D8S158_SELML, D8S3U8_SELML, D8S5F5_SELML, D8S8M6_SELML, D8SC40_SELML, D8STJ3_SELML, D8STJ7_SELML, D8T181_SELML, D8TEC3_SELML, D8TEC6_SELML -> TIM23 mitochondrial import inner membrane translocase complex
D8QQ93_SELML, D8QQD6_SELML, D8QQJ3_SELML, D8QSJ6_SELML, D8QUQ0_SELML, D8R0Z0_SELML, D8R1R4_SELML, D8R558_SELML, D8R8N7_SELML, D8RBA9_SELML, D8RYC2_SELML, D8S158_SELML, D8S8M6_SELML, D8SC40_SELML, D8STJ3_SELML, D8STJ7_SELML, D8T181_SELML -> TIM23 mitochondrial import inner membrane translocase complex
D8QQD6_SELML, D8QQJ3_SELML, D8QSJ6_SELML, D8QUQ0_SELML, D8R0Z0_SELML, D8R558_SELML, D8RBA9_SELML, D8RYC2_SELML, D8S158_SELML, D8S8M6_SELML, D8SC40_SELML, D8STJ3_SELML -> TIM23 mitochondrial import inner membrane translocase complex
D8QQD6_SELML, D8R0Z0_SELML, D8R558_SELML, D8RBA9_SELML, D8RYC2_SELML, D8S8M6_SELML, D8STJ3_SELML -> TIM23 mitochondrial import inner membrane translocase complex
D8QP64_SELML, D8QQ39_SELML, D8R0F1_SELML, D8R2J7_SELML, D8R3M4_SELML, D8R8U0_SELML, D8RFR6_SELML, D8S0L3_SELML, D8S102_SELML, D8SI96_SELML, D8SIB4_SELML, D8SP65_SELML, D8ST46_SELML -> Tim10-like domain superfamily, and Mitochondrion targeting sequence binding
D8QP64_SELML, D8R8U0_SELML, D8RFR6_SELML, D8S102_SELML, D8ST46_SELML -> Tim10-like, and Mitochondrion targeting sequence binding
D8QNT3_SELML, D8QNT6_SELML, D8QNZ8_SELML, D8QQL0_SELML, D8QWQ8_SELML, D8QX18_SELML, D8R0W2_SELML, D8R8C0_SELML, D8RE03_SELML, D8RF31_SELML, D8RKZ4_SELML, D8RNY4_SELML, D8RPD6_SELML, D8RPV4_SELML, RAX1-1_1, D8RXA8_SELML, D8RZR8_SELML, D8RZS5_SELML, D8SD96_SELML, D8SE63_SELML, D8SFX1_SELML, D8SIR1_SELML, D8SJ92_SELML, D8SJ93_SELML, D8SM44_SELML, D8SN26_SELML, D8SU25_SELML, D8SXC3_SELML, D8SXW1_SELML, D8T4E9_SELML, D8T793_SELML, Miro-2, D8TE22_SELML -> Mixed, incl. Outer mitochondrial membrane protein complex, and Zinc/iron permease, fungal/plant
D8QNT3_SELML, D8QNT6_SELML, D8QNZ8_SELML, D8QQL0_SELML, D8QWQ8_SELML, D8QX18_SELML, D8R8C0_SELML, D8RE03_SELML, D8RF31_SELML, D8RKZ4_SELML, D8RNY4_SELML, RAX1-1_1, D8RXA8_SELML, D8SD96_SELML, D8SJ92_SELML, D8SJ93_SELML, D8SN26_SELML, D8SU25_SELML, D8SXC3_SELML, D8SXW1_SELML -> Outer mitochondrial membrane protein complex, and Zinc/iron permease, fungal/plant
D8QNT3_SELML, D8QNT6_SELML, D8QNZ8_SELML, D8QQL0_SELML, D8QWQ8_SELML, D8QX18_SELML, D8R8C0_SELML, D8RKZ4_SELML, RAX1-1_1, D8RXA8_SELML, D8SJ92_SELML, D8SJ93_SELML, D8SN26_SELML, D8SU25_SELML, D8SXW1_SELML -> Outer mitochondrial membrane protein complex
D8QNT3_SELML, D8QNT6_SELML, D8QNZ8_SELML, D8QQL0_SELML, D8QWQ8_SELML, D8QX18_SELML, D8R8C0_SELML, RAX1-1_1, D8RXA8_SELML, D8SJ92_SELML -> Outer mitochondrial membrane protein complex
D8QNT3_SELML, D8QNZ8_SELML, D8QQL0_SELML, D8QWQ8_SELML, D8R8C0_SELML -> POTRA domain, and Mitochondrial import receptor subunit Tom22
D8QSN6_SELML, D8R5F6_SELML, D8R982_SELML, D8R9Q4_SELML, D8RD32_SELML, D8RLJ6_SELML, D8RNS1_SELML, D8S7K0_SELML, D8SHH4_SELML, D8SHL8_SELML, D8SZF2_SELML -> Cytosolic small ribosomal subunit
D8RPD6_SELML, D8RPV4_SELML, D8RZR8_SELML, D8RZS5_SELML, D8SE63_SELML, D8SFX1_SELML, D8SIR1_SELML, D8SM44_SELML, D8T793_SELML, Miro-2, D8TE22_SELML -> Mixed, incl. Porin, eukaryotic type, and Thiamine monophosphate synthase
D8RPD6_SELML, D8RPV4_SELML, D8SE63_SELML, D8SM44_SELML, Miro-2, D8TE22_SELML -> Thiamine monophosphate synthase, and Porin, eukaryotic type
D8QSN6_SELML, D8R982_SELML, D8R9Q4_SELML, D8RD32_SELML, D8RNS1_SELML, D8SHH4_SELML -> Polysomal ribosome, and Ribosomal protein S30
D8R020_SELML, D8RGM9_SELML, D8RHL0_SELML, D8RMN5_SELML, D8RP80_SELML, D8RUD1_SELML, D8S4T2_SELML, D8S6M8_SELML, D8SLR6_SELML, D8SLY9_SELML, D8SZW5_SELML -> Orai superfamily, and Voltage-gated hydrogen channel 1
D8RGM9_SELML, D8RP80_SELML, D8RUD1_SELML, D8S6M8_SELML, D8SLY9_SELML -> Antigen activates B Cell Receptor (BCR) leading to generation of second messengers
CSPL5_SELML, D8QP59_SELML, D8QQ66_SELML, D8QQF5_SELML, D8QTH7_SELML, D8QTJ2_SELML, D8QX83_SELML, D8QYF5_SELML, D8QZM7_SELML, D8QZM9_SELML, D8QZN1_SELML, D8QZP8_SELML, D8QZT4_SELML, D8R3Y8_SELML, D8R8R4_SELML, D8R9N3_SELML, D8R9T0_SELML, D8RAK0_SELML, D8RAV1_SELML, D8RDN3_SELML, D8RFV3_SELML, D8RGN7_SELML, D8RH89_SELML, D8RL72_SELML, D8RL76_SELML, D8RL91_SELML, D8RL92_SELML, D8RP45_SELML, D8RP70_SELML, D8RTT9_SELML, D8RU26_SELML, D8S0I9_SELML, D8S2M9_SELML, D8S2N9_SELML, D8S2P0_SELML, D8S591_SELML, D8S5N7_SELML, D8S6S4_SELML, D8S7R8_SELML, D8S8M7_SELML, D8SAZ9_SELML, D8SB79_SELML, D8SE91_SELML, D8SEM5_SELML, D8SIW6_SELML, CSPL4_SELML, D8SLT3_SELML, D8SML6_SELML, D8SMQ7_SELML, D8SNM1_SELML, D8SQ00_SELML, D8SY25_SELML, D8SYQ1_SELML, D8T3L8_SELML, D8T7H1_SELML, D8T8Z1_SELML, D8TAA0_SELML, D8TC54_SELML, D8TCR9_SELML -> Mitochondrial calcium ion transport, and Protein SCAI
D8QP59_SELML, D8QQ66_SELML, D8QQF5_SELML, D8QTJ2_SELML, D8QX83_SELML, D8QYF5_SELML, D8QZM7_SELML, D8QZM9_SELML, D8QZN1_SELML, D8QZT4_SELML, D8R3Y8_SELML, D8R8R4_SELML, D8R9N3_SELML, D8R9T0_SELML, D8RAK0_SELML, D8RAV1_SELML, D8RDN3_SELML, D8RFV3_SELML, D8RGN7_SELML, D8RH89_SELML, D8RL72_SELML, D8RL76_SELML, D8RL91_SELML, D8RL92_SELML, D8RP45_SELML, D8RP70_SELML, D8RTT9_SELML, D8RU26_SELML, D8S0I9_SELML, D8S2M9_SELML, D8S2N9_SELML, D8S2P0_SELML, D8S591_SELML, D8S6S4_SELML, D8S7R8_SELML, D8S8M7_SELML, D8SAZ9_SELML, D8SB79_SELML, D8SE91_SELML, D8SEM5_SELML, D8SIW6_SELML, D8SLT3_SELML, D8SML6_SELML, D8SNM1_SELML, D8SQ00_SELML, D8SY25_SELML, D8SYQ1_SELML, D8T3L8_SELML, D8T7H1_SELML, D8T8Z1_SELML, D8TAA0_SELML, D8TC54_SELML, D8TCR9_SELML -> Mitochondrial calcium ion transport, and Protein SCAI
D8QQ66_SELML, D8QQF5_SELML, D8QTJ2_SELML, D8QX83_SELML, D8QYF5_SELML, D8QZM7_SELML, D8QZM9_SELML, D8QZT4_SELML, D8R3Y8_SELML, D8R8R4_SELML, D8R9N3_SELML, D8R9T0_SELML, D8RAK0_SELML, D8RAV1_SELML, D8RDN3_SELML, D8RGN7_SELML, D8RH89_SELML, D8RL72_SELML, D8RL76_SELML, D8RL91_SELML, D8RL92_SELML, D8RP70_SELML, D8RTT9_SELML, D8RU26_SELML, D8S0I9_SELML, D8S2M9_SELML, D8S2N9_SELML, D8S2P0_SELML, D8S591_SELML, D8S6S4_SELML, D8S7R8_SELML, D8S8M7_SELML, D8SAZ9_SELML, D8SB79_SELML, D8SE91_SELML, D8SEM5_SELML, D8SLT3_SELML, D8SML6_SELML, D8SNM1_SELML, D8SQ00_SELML, D8SY25_SELML, D8T3L8_SELML, D8T7H1_SELML, D8T8Z1_SELML, D8TAA0_SELML, D8TC54_SELML -> Mitochondrial calcium ion transport
D8QQF5_SELML, D8QTJ2_SELML, D8QYF5_SELML, D8QZM7_SELML, D8QZM9_SELML, D8QZT4_SELML, D8R3Y8_SELML, D8R9N3_SELML, D8R9T0_SELML, D8RAK0_SELML, D8RAV1_SELML, D8RDN3_SELML, D8RGN7_SELML, D8RH89_SELML, D8RL72_SELML, D8RL76_SELML, D8RTT9_SELML, D8RU26_SELML, D8S2M9_SELML, D8S2P0_SELML, D8S591_SELML, D8S6S4_SELML, D8S8M7_SELML, D8SE91_SELML, D8SEM5_SELML, D8SQ00_SELML, D8T3L8_SELML, D8T7H1_SELML, D8T8Z1_SELML, D8TAA0_SELML, D8TC54_SELML -> Mitochondrial calcium ion transport
D8QQF5_SELML, D8QYF5_SELML, D8QZM7_SELML, D8QZM9_SELML, D8QZT4_SELML, D8R9N3_SELML, D8R9T0_SELML, D8RAV1_SELML, D8RDN3_SELML, D8RGN7_SELML, D8RH89_SELML, D8RL72_SELML, D8RL76_SELML, D8RU26_SELML, D8S2M9_SELML, D8S2P0_SELML, D8S591_SELML, D8S8M7_SELML, D8SE91_SELML, D8SEM5_SELML, D8SQ00_SELML, D8T3L8_SELML, D8T7H1_SELML, D8T8Z1_SELML, D8TAA0_SELML, D8TC54_SELML -> Mitochondrial calcium ion transport
D8QQF5_SELML, D8QYF5_SELML, D8R9N3_SELML, D8RDN3_SELML, D8RGN7_SELML, D8RL72_SELML, D8RL76_SELML, D8RU26_SELML, D8S2M9_SELML, D8S2P0_SELML, D8S591_SELML, D8S8M7_SELML, D8SE91_SELML, D8SQ00_SELML, D8T3L8_SELML, D8T7H1_SELML, D8TAA0_SELML -> Mitochondrial calcium ion transport
D8QQF5_SELML, D8QYF5_SELML, D8R9N3_SELML, D8RDN3_SELML, D8RGN7_SELML, D8RL76_SELML, D8RU26_SELML, D8S591_SELML, D8SE91_SELML, D8T7H1_SELML, D8TAA0_SELML -> Uniplex complex, and Band 7 domain
D8QYF5_SELML, D8R9N3_SELML, D8RGN7_SELML, D8RU26_SELML, D8S591_SELML, D8SE91_SELML -> Uniplex complex, and Multivesicular body assembly
D8QZM7_SELML, D8QZM9_SELML, D8R9T0_SELML, D8SEM5_SELML, D8T8Z1_SELML -> m-AAA complex
D8QX83_SELML, D8R8R4_SELML, D8RL91_SELML, D8RL92_SELML, D8S0I9_SELML, D8S2N9_SELML, D8S7R8_SELML, D8SLT3_SELML -> Mixed, incl. ATPase family associated with various cellular activities (AAA), and Negative regulation of meiotic nuclear division
D8QP59_SELML, D8RFV3_SELML, D8RP45_SELML, D8SIW6_SELML, D8TCR9_SELML -> Protein SCAI, and Armadillo/beta-catenin-like repeat
D8QTH7_SELML, D8QZP8_SELML, D8S5N7_SELML, CSPL4_SELML, D8SMQ7_SELML -> Ascorbate oxidase homologue, first cupredoxin domain, and Band 7 domain
D8QR57_SELML, D8RZA8_SELML, D8SVB5_SELML, D8T292_SELML, D8T5C2_SELML -> Negative regulation of translation in response to stress, and Peptidase, FtsH
D8QNW1_SELML, D8QR09_SELML, D8QTI7_SELML, D8QUR4_SELML, D8QZ96_SELML, D8R1Z1_SELML, D8R3T4_SELML, D8R6U0_SELML, D8R7X4_SELML, D8R8D0_SELML, D8RL57_SELML, D8RWK7_SELML, D8RX26_SELML, D8S039_SELML, D8S2L8_SELML, D8S7L4_SELML, D8SA36_SELML, D8SIH2_SELML, D8SJ59_SELML, D8SM42_SELML, D8T3Y8_SELML -> Mixed, incl. Acyl chain remodeling of CL, and Phosphatidylglycerol biosynthetic process
D8QNW1_SELML, D8QUR4_SELML, D8QZ96_SELML, D8R6U0_SELML, D8RL57_SELML, D8RWK7_SELML, D8S7L4_SELML, D8SJ59_SELML, D8SM42_SELML, D8T3Y8_SELML -> Tafazzin, and Phosphatidate cytidylyltransferase, mitochondrial
D8QNW1_SELML, D8QUR4_SELML, D8R6U0_SELML, D8SJ59_SELML, D8SM42_SELML -> Phosphatidate cytidylyltransferase, mitochondrial, and Slowmo/Ups family
D8QR09_SELML, D8R7X4_SELML, D8R8D0_SELML, D8RX26_SELML, D8S039_SELML -> UPF0261 domain, and Tricarboxylate/iron carrier
D8QP01_SELML, D8QQY8_SELML, D8QYC1_SELML, D8QYC4_SELML, D8R6R7_SELML, D8RDJ8_SELML, D8RMA5_SELML, D8RQZ0_SELML, D8RR41_SELML, D8RWW2_SELML, D8RWX1_SELML, D8RX14_SELML, D8SBQ2_SELML, D8SCN8_SELML, D8SD75_SELML, D8SFJ5_SELML, D8SJ18_SELML, D8SKD5_SELML, D8SLD6_SELML, D8T0F0_SELML -> YebC-like, and ATPase, AFG1-like
D8QP01_SELML, D8QYC1_SELML, D8R6R7_SELML, D8RMA5_SELML, D8RQZ0_SELML, D8RR41_SELML, D8RWW2_SELML, D8RX14_SELML, D8SJ18_SELML, D8SKD5_SELML, D8SLD6_SELML, D8T0F0_SELML -> YebC-like, and ATPase, AFG1-like
D8RWW2_SELML, D8RX14_SELML, D8SJ18_SELML, D8SKD5_SELML, D8SLD6_SELML, D8T0F0_SELML -> ATPase, AFG1-like, and YebC-like
D8QQY8_SELML, D8RDJ8_SELML, D8SBQ2_SELML, D8SCN8_SELML, D8SD75_SELML, D8SFJ5_SELML -> Mixed, incl. rRNA small subunit methyltransferase G, and Nucleotide biosynthesis
D8QQH0_SELML, D8QQJ2_SELML, D8QSW8_SELML, D8QSX8_SELML, D8QT83_SELML, D8QVH0_SELML, D8R0N9_SELML, D8R242_SELML, D8R252_SELML, D8R2G6_SELML, D8R443_SELML, D8R4C3_SELML, D8R4P9_SELML, D8R6R6_SELML, D8RDA6_SELML, Sqd2, D8RJZ7_SELML, D8RQI3_SELML, D8RTJ9_SELML, D8RTK5_SELML, D8RV22_SELML, D8RYP5_SELML, D8RZ45_SELML, D8RZP4_SELML, D8S0B9_SELML, D8S7F8_SELML, D8SAH3_SELML, D8SF21_SELML, D8SLL6_SELML, D8SRM2_SELML, D8SRX1_SELML, D8SUW9_SELML, D8SV91_SELML, D8SZ76_SELML, D8T044_SELML, D8T1K5_SELML, D8T222_SELML, D8T5L0_SELML, D8T5L5_SELML -> Nucleotide-sugar biosynthetic process, and GDP-mannose 3,5-epimerase
